A KEGG organism pathway
Organism: Gracilinanus agilis (agile gracile opossum) (Eukaryotes > Animals > Mammals > Didelphimorphia)
Derived from the reference map by orthology, which does not show that the pathway is active here.

## Interactions and regulation (reference wiring, genes placed by orthology)
The complex of IGF1R + INS activates IRS1 group (IRS1, IRS2, 123253748 [IRS2], 123246324 [IRS3]).
The complex of IGF1R + INS indirectly activates KRAS group (KRAS, NRAS, MRAS, RRAS, RRAS2, 123251828 [KRAS], 123232515 [NRAS]).
IRS1 group activates PIK3CD group (PIK3CD, PIK3CB, PIK3CA, PIK3R1, 123256513 [PIK3R1_2_3], 123256515 [PIK3R1_2_3]).
PIK3CD group activates Phosphatidylinositol-3,4,5-trisphosphate by phosphorylation.
Phosphatidylinositol-3,4,5-trisphosphate activates PDPK1/123244679 [PDPK1].
PDPK1/123244679 [PDPK1] activates AKT1/AKT2/AKT3 by phosphorylation.
AKT1/AKT2/AKT3 inhibits the complex of TSC2 + TSC1 by phosphorylation.
The complex of TSC2 + TSC1 inhibits RHEB.
RHEB activates the complex of RPTOR + DEPTOR/123233583 [DEPTOR] + MTOR + AKT1S1 + MLST8.
The complex of RPTOR + DEPTOR/123233583 [DEPTOR] + MTOR + AKT1S1 + MLST8 activates IGBP1 and RPS6KB1/RPS6KB2.
The complex of RPTOR + DEPTOR/123233583 [DEPTOR] + MTOR + AKT1S1 + MLST8 inhibits ULK1/ULK2 and ATG13 by phosphorylation.
RPS6KB1/RPS6KB2 indirectly inhibits IRS1 group.
IGBP1 activates PPP2CA/PPP2CB/123252361 [PPP2C].
PPP2CA/PPP2CB/123252361 [PPP2C] inhibits ULK1/ULK2 by dephosphorylation.
ULK1/ULK2 activates ATG2B/ATG2A, RB1CC1, ATG13, BECN1, AMBRA1 and SMCR8 by phosphorylation.
ULK1/ULK2 activates ATG14.
ULK1/ULK2 binds ATG101.
ATG13 activates ATG9A/ATG9B, ATG14 and VMP1/123253527 [VMP1].
ATG13 binds RB1CC1 and ATG101.
RB1CC1 activates ATG16L1/ATG16L2.
VMP1/123253527 [VMP1] activates BECN1.
BECN1 activates NRBF2 and PIK3C3.
NRBF2 activates PIK3C3.
PIK3C3 activates 1-Phosphatidyl-D-myo-inositol by phosphorylation.
ATG14 activates NRBF2.
ATG14 binds BECN1.
ATG2B/ATG2A binds WIPI2 group (WIPI2, WIPI1, WDR45, WDR45B, 123241118 [WIPI1_2], 123241301 [WIPI1_2]).
WIPI2 group activates ATG16L1/ATG16L2.
AMBRA1 activates BECN1 by phosphorylation.
AMBRA1 activates TRAF6.
TRAF6 activates ULK1/ULK2 by ubiquitination.
KRAS group indirectly activates PDPK1/123244679 [PDPK1].
KRAS group activates RAF1.
RAF1 activates MAP2K1/MAP2K2 by phosphorylation.
MAP2K1/MAP2K2 activates MAPK3/MAPK1 by phosphorylation.
MAPK3/MAPK1 activates the complex of TSC2 + TSC1 by phosphorylation.
PTEN inhibits Phosphatidylinositol-3,4,5-trisphosphate by dephosphorylation.
DEPTOR/123233583 [DEPTOR] inhibits MTOR.
The complex of TBK1 + TANK activates SMCR8 by phosphorylation.
The complex of C9orf72/123231334 [C9ORF72] + WDR41 + SMCR8 activates RAB8A/123243202 [RAB39B]/123253774 [RAB39B].
RAB8A/123243202 [RAB39B]/123253774 [RAB39B] binds GDP.
RAB8A/123243202 [RAB39B]/123253774 [RAB39B] binds GTP.
RAB8A/123243202 [RAB39B]/123253774 [RAB39B] activates SQSTM1.
RAB1A/123249364 [RAB1A] activates C9orf72/123231334 [C9ORF72].
C9orf72/123231334 [C9ORF72] binds ULK1/ULK2, ATG13 and RB1CC1.
HIF1A indirectly activates DDIT4 and BNIP3.
BNIP3 inhibits RHEB and the complex of BCL2 + BCL2L1.
The complex of BCL2 + BCL2L1 inhibits BECN1.
DDIT4 activates the complex of TSC2 + TSC1.
PRKCD activates MAPK9/MAPK8/MAPK10.
MAPK9/MAPK8/MAPK10 inhibits the complex of BCL2 + BCL2L1 by phosphorylation.
RRAGC/RRAGD activates the complex of RPTOR + DEPTOR/123233583 [DEPTOR] + MTOR + AKT1S1 + MLST8.
MLST8 binds MTOR.
CAMKK2 activates PRKAA1/PRKAA2 by phosphorylation.
PRKAA1/PRKAA2 activates the complex of TSC2 + TSC1 by phosphorylation.
PRKAA1/PRKAA2 inhibits RPTOR by phosphorylation.
RPTOR binds MTOR.
MAP3K7 activates PRKAA1/PRKAA2 by phosphorylation.
PRKACA/PRKACB/123254019 [PKA] inhibits PRKAA1/PRKAA2, ULK1/ULK2, ATG13 and GABARAPL2 group (GABARAPL2, GABARAPL1, GABARAP, MAP1LC3A, MAP1LC3B, MAP1LC3C, 123237778 [GABARAP]) by phosphorylation.
PRKACA/PRKACB/123254019 [PKA] activates AKT1S1 by phosphorylation.
AKT1S1 inhibits MTOR and RPTOR.
ITPR1 inhibits BECN1.
TP53INP2 activates VMP1/123253527 [VMP1] and GABARAPL2 group.
STX17 activates ATG14.
SUPT20H activates ATG9A/ATG9B.
SH3GLB1 activates UVRAG and ATG9A/ATG9B.
UVRAG indirectly inhibits ATG14.
UVRAG activates RUBCN and BECN1.
RUBCN indirectly inhibits PIK3C3.
PRAP1 indirectly activates STK11.
STK11 activates PRKAA1/PRKAA2 by phosphorylation.
ERN1 indirectly activates MAPK9/MAPK8/MAPK10.
EIF2AK3 phosphorylates EIF2S1.
EIF2AK4 phosphorylates EIF2S1.
DAPK3 group (DAPK3, DAPK2, DAPK1, 123244874 [DAPK]) activates BECN1 by phosphorylation.
BAD inhibits the complex of BCL2 + BCL2L1.
HMGB1 group (HMGB1, 123235362 [HMGB1], 123236344 [HMGB1], 123238035 [HMGB1], 123241710 [HMGB1]) activates BECN1.
PIK3R4 activates PIK3C3.
MTMR4/MTMR3 inhibits 1-Phosphatidyl-1D-myo-inositol 3-phosphate by dephosphorylation.
1-Phosphatidyl-1D-myo-inositol 3-phosphate activates WIPI2 group and ZFYVE1.
MTMR14 inhibits 1-Phosphatidyl-1D-myo-inositol 3-phosphate by dephosphorylation.
ATG7 activates ATG12 and GABARAPL2 group.
ATG12 binds ATG5.
ATG10 activates ATG12.
ATG16L1/ATG16L2 binds the complex of ATG5 + ATG12.
RAB33B activates ATG16L1/ATG16L2.
The complex of ATG12 + ATG5 + ATG16L1/ATG16L2 activates ATG3.
The complex of ATG12 + ATG5 + ATG16L1/ATG16L2 indirectly activates GABARAPL2 group.
ATG3 activates GABARAPL2 group.
PRKCQ indirectly activates GABARAPL2 group.
ATG4D group (ATG4D, ATG4B, ATG4C, ATG4A, 123232466 [ATG4]) activates GABARAPL2 group.
CFLAR inhibits ATG3.
Phosphatidylethanolamine binds GABARAPL2 group.
GABARAPL2 group binds SQSTM1 group (SQSTM1, NBR1, OPTN, CALCOCO2, TAX1BP1, WDFY3).
SQSTM1 group binds UBA52 group (UBA52, RPS27A, UBC, 123231962 [RP-S27Ae], 123235713 [RP-S27Ae], 123235530 [UBB_C]).
STX17 binds SNAP29.
SNAP29 binds VAMP8.
YKT6 binds SNAP29.
SNAP29 binds STX7.
GABARAPL2 group binds EPG5, PLEKHM1, VPS11 group (VPS11, VPS16, VPS18, VPS33A, VPS39, VPS41), BIRC6 and GORASP1/GORASP2.
EPG5 binds RAB7A/RAB7B.
GORASP1/GORASP2 binds LAMP1/LAMP2.
VPS11 group binds RAB7A/RAB7B.
PLEKHM1 binds RAB7A/RAB7B.

## Genes
GORASP1 (123230650): Golgi reassembly-stacking protein 1 [K26797]
PRKCD (123230752): protein kinase C delta type [K06068; EC 2.7.11.13]
MAPK3 (123230857): mitogen-activated protein kinase 3 [K04371; EC 2.7.11.24]
MLST8 (123230988): target of rapamycin complex subunit LST8 isoform X1 [K08266]
TSC2 (123231037): tuberin [K07207]
123231298: procathepsin L-like [K01365; EC 3.4.22.15]
123231299: procathepsin L-like [K01365; EC 3.4.22.15]
123231300: procathepsin L-like [K01365; EC 3.4.22.15]
SMCR8 (123231316): guanine nucleotide exchange protein SMCR8 [K23611]
123231334: guanine nucleotide exchange protein C9orf72 [K23609]
WDR41 (123231449): WD repeat-containing protein 41 [K23610]
PDPK1 (123231496): 3-phosphoinositide-dependent protein kinase 1 [K06276; EC 2.7.11.1]
123231962: ubiquitin-40S ribosomal protein S27a-like [K02977]
STX17 (123231983): syntaxin-17 [K08491]
ATG4D (123232054): cysteine protease ATG4D [K08342; EC 3.4.22.-]
PRKACA (123232104): cAMP-dependent protein kinase catalytic subunit alpha [K04345; EC 2.7.11.11]
DAPK3 (123232144): death-associated protein kinase 3 [K08803; EC 2.7.11.1]
RAB8A (123232193): ras-related protein Rab-8A [K07901]
UBA52 (123232249): ubiquitin-60S ribosomal protein L40 [K02927]
UBC (123232323): polyubiquitin-C [K08770]
VPS33A (123232343): vacuolar protein sorting-associated protein 33A isoform X1 [K20182]
123232466: cysteine protease ATG4 [K08342; EC 3.4.22.-]
123232515: GTPase NRas-like [K07828]
NRBF2 (123233040): nuclear receptor-binding factor 2 isoform X1 [K21246]
PTEN (123233053): phosphatidylinositol 3,4,5-trisphosphate 3-phosphatase and dual-specificity protein phosphatase PTEN [K01110; EC 3.1.3.16, 3.1.3.48, 3.1.3.67]
EIF2AK3 (123233149): eukaryotic translation initiation factor 2-alpha kinase 3 [K08860; EC 2.7.11.1]
123233583: DEP domain-containing mTOR-interacting protein [K20402]
ATG2B (123233867): autophagy-related protein 2 homolog B [K17906]
WIPI2 (123233926): WD repeat domain phosphoinositide-interacting protein 2 isoform X1 [K17908]
DAPK2 (123234186): death-associated protein kinase 2 [K08803; EC 2.7.11.1]
PRAP1 (123234366): proline-rich acidic protein 1 [K21250]
BNIP3 (123234407): BCL2/adenovirus E1B 19 kDa protein-interacting protein 3 [K15464]
VAMP8 (123234522): vesicle-associated membrane protein 8 [K08512]
GABARAPL2 (123234573): gamma-aminobutyric acid receptor-associated protein-like 2 [K08341]
C9orf72 (123234649): guanine nucleotide exchange C9orf72 homolog [K23609]
RPS27A (123234716): ubiquitin-40S ribosomal protein S27a [K02977]
TSC1 (123235210): hamartin isoform X1 [K07206]
123235293: procathepsin L-like [K01365; EC 3.4.22.15]
123235362: high mobility group protein B1-like [K10802]
MAP1LC3A (123235462): microtubule-associated proteins 1A/1B light chain 3A [K10435]
123235530: polyubiquitin-like [K08770]
ATG12 (123235671): ubiquitin-like protein ATG12 isoform X1 [K08336]
123235713: ubiquitin-40S ribosomal protein S27a-like [K02977]
VPS18 (123235960): vacuolar protein sorting-associated protein 18 homolog [K20181]
123236344: high mobility group protein B1-like isoform X1 [K10802]
DDIT4 (123236427): DNA damage-inducible transcript 4 protein [K08270]
ATG10 (123236505): ubiquitin-like-conjugating enzyme ATG10 [K17888]
MAP1LC3B (123236776): microtubule-associated proteins 1A/1B light chain 3B [K10435]
PIK3R1 (123236876): phosphatidylinositol 3-kinase regulatory subunit alpha isoform X1 [K02649]
RAB1A (123236888): ras-related protein Rab-1A [K07874]
CTSB (123237006): cathepsin B [K01363; EC 3.4.22.1]
BIRC6 (123237055): baculoviral IAP repeat-containing protein 6 isoform X1 [K10586; EC 2.3.2.23]
YKT6 (123237109): synaptobrevin homolog YKT6 isoform X1 [K08516]
MTMR14 (123237174): myotubularin-related protein 14 isoform X1 [K18086; EC 3.1.3.64, 3.1.3.95]
PRKAA1 (123237312): 5'-AMP-activated protein kinase catalytic subunit alpha-1 isoform X1 [K07198; EC 2.7.11.31]
123237346: procathepsin L-like [K01365; EC 3.4.22.15]
123237347: procathepsin L-like [K01365; EC 3.4.22.15]
BCL2L1 (123237395): bcl-2-like protein 1 isoform X1 [K04570]
TP53INP2 (123237449): tumor protein p53-inducible nuclear protein 2 [K21247]
SQSTM1 (123237461): sequestosome-1 isoform X1 [K14381]
MAPK9 (123237465): mitogen-activated protein kinase 9 isoform X1 [K04440; EC 2.7.11.24]
AKT1 (123237620): RAC-alpha serine/threonine-protein kinase [K04456; EC 2.7.11.1]
PPP2CA (123237637): serine/threonine-protein phosphatase 2A catalytic subunit alpha isoform [K04382; EC 3.1.3.16]
EIF2S1 (123237723): eukaryotic translation initiation factor 2 subunit 1 [K03237]
HIF1A (123237751): hypoxia-inducible factor 1-alpha [K08268]
ATG14 (123237775): beclin 1-associated autophagy-related key regulator [K17889]
123237778: GABA(A) receptor-associated protein [K08341]
ZFYVE1 (123237789): zinc finger FYVE domain-containing protein 1 isoform X1 [K17603]
VPS39 (123237900): vam6/Vps39-like protein isoform X1 [K20183]
EIF2AK4 (123237917): eIF-2-alpha kinase GCN2 [K16196; EC 2.7.11.1]
123238035: high mobility group protein B1-like [K10802]
MAP2K1 (123238040): dual specificity mitogen-activated protein kinase kinase 1 [K04368; EC 2.7.12.2]
IGF1R (123238083): insulin-like growth factor 1 receptor [K05087; EC 2.7.10.1]
BCL2 (123238254): apoptosis regulator Bcl-2 [K02161]
MAPK8 (123238271): mitogen-activated protein kinase 8 [K04440; EC 2.7.11.24]
ATG7 (123238703): ubiquitin-like modifier-activating enzyme ATG7 [K08337]
ATG16L2 (123238772): protein Atg16l2 [K20868]
WDR45 (123238888): WD repeat domain phosphoinositide-interacting protein 4 [K22991]
RB1CC1 (123239040): RB1-inducible coiled-coil protein 1 [K17589]
VPS11 (123239106): vacuolar protein sorting-associated protein 11 homolog isoform X1 [K20179]
TANK (123239288): TRAF family member-associated NF-kappa-B activator isoform X1 [K12650]
RAF1 (123239466): RAF proto-oncogene serine/threonine-protein kinase isoform X1 [K04366; EC 2.7.11.1]
ATG3 (123239501): ubiquitin-like-conjugating enzyme ATG3 [K08343]
AKT1S1 (123239820): proline-rich AKT1 substrate 1 isoform X1 [K16184]
PIK3CD (123240288): phosphatidylinositol 4,5-bisphosphate 3-kinase catalytic subunit delta isoform [K00922; EC 2.7.1.153]
MTOR (123240305): serine/threonine-protein kinase mTOR [K07203; EC 2.7.11.1]
RRAGC (123240456): ras-related GTP-binding protein C isoform X1 [K16186]
UVRAG (123240513): UV radiation resistance-associated gene protein [K21249]
SUPT20H (123240574): transcription factor SPT20 homolog [K21245]
HMGB1 (123240589): high mobility group protein B1 [K10802]
123241118: autophagy-related protein 18 [K17908]
DEPTOR (123241235): DEP domain-containing mTOR-interacting protein isoform X1 [K20402]
123241301: autophagy-related protein 18 [K17908]
MRAS (123241522): ras-related protein M-Ras [K07831]
RAB7A (123241538): ras-related protein Rab-7a [K07897; EC 3.6.5.2]
123241710: high mobility group protein B1-like [K10802]
GORASP2 (123242217): Golgi reassembly-stacking protein 2 [K26797]
PIK3CB (123242322): phosphatidylinositol 4,5-bisphosphate 3-kinase catalytic subunit beta isoform isoform X1 [K00922; EC 2.7.1.153]
RUBCN (123242341): run domain Beclin-1-interacting and cysteine-rich domain-containing protein isoform X1 [K19330]
LAMP1 (123242613): lysosome-associated membrane glycoprotein 1 [K06528]
IRS2 (123242631): insulin receptor substrate 2 [K07187]
CFLAR (123242696): CASP8 and FADD-like apoptosis regulator [K04724]
ATG9A (123242742): autophagy-related protein 9A isoform X1 [K17907]
IRS1 (123242758): insulin receptor substrate 1 [K16172]
ATG4B (123242801): cysteine protease ATG4B isoform X1 [K08342; EC 3.4.22.-]
PIK3CA (123242831): phosphatidylinositol 4,5-bisphosphate 3-kinase catalytic subunit alpha isoform [K00922; EC 2.7.1.153]
AKT2 (123242998): RAC-beta serine/threonine-protein kinase isoform X1 [K04456; EC 2.7.11.1]
MAP2K2 (123243007): dual specificity mitogen-activated protein kinase kinase 2 [K04369; EC 2.7.12.2]
123243202: Ras-related protein Rab-39B [K07925]
WDR45B (123243660): WD repeat domain phosphoinositide-interacting protein 3 isoform X1 [K22991]
STK11 (123243678): serine/threonine-protein kinase STK11 [K07298; EC 2.7.11.1]
NBR1 (123243733): next to BRCA1 gene 1 protein [K17987]
MTMR4 (123243793): myotubularin-related protein 4 [K18082; EC 3.1.3.48, 3.1.3.64, 3.1.3.95]
PLEKHM1 (123244032): pleckstrin homology domain-containing family M member 1 [K23282]
CALCOCO2 (123244044): calcium-binding and coiled-coil domain-containing protein 2 isoform X1 [K21348]
RAB7B (123244327): ras-related protein Rab-7b isoform X1 [K07898]
ULK2 (123244486): serine/threonine-protein kinase ULK2 [K08269; EC 2.7.11.1]
ULK1 (123244556): serine/threonine-protein kinase ULK1 isoform X1 [K21357; EC 2.7.11.1]
123244679: 3-phosphoinositide-dependent protein kinase 1-like [K06276; EC 2.7.11.1]
ATG16L1 (123244739): autophagy-related protein 16-1 isoform X1 [K17890]
123244874: death-associated protein kinase 2-like [K08803; EC 2.7.11.1]
MTMR3 (123245361): myotubularin-related protein 3 [K18082; EC 3.1.3.48, 3.1.3.64, 3.1.3.95]
VMP1 (123245423): vacuole membrane protein 1 [K21248]
SNAP29 (123245680): synaptosomal-associated protein 29 [K08509]
MAPK1 (123245714): mitogen-activated protein kinase 1 isoform X1 [K04371; EC 2.7.11.24]
SH3GLB1 (123245853): endophilin-B1 [K11248]
RPS6KB1 (123245982): ribosomal protein S6 kinase beta-1 isoform X1 [K04688; EC 2.7.11.1]
ERN1 (123246200): serine/threonine-protein kinase/endoribonuclease IRE1 [K08852; EC 2.7.11.1, 3.1.26.-]
123246324: insulin receptor substrate 3 [K17445]
VPS41 (123246539): vacuolar protein sorting-associated protein 41 homolog [K20184]
PRKAA2 (123247110): 5'-AMP-activated protein kinase catalytic subunit alpha-2 [K07198; EC 2.7.11.31]
ITPR1 (123247136): inositol 1,4,5-trisphosphate receptor type 1 [K04958]
NRAS (123247194): GTPase NRas [K07828]
RPTOR (123247337): regulatory-associated protein of mTOR isoform X1 [K07204]
WIPI1 (123247359): WD repeat domain phosphoinositide-interacting protein 1 [K17908]
AKT3 (123247425): RAC-gamma serine/threonine-protein kinase [K04456; EC 2.7.11.1]
RRAGD (123247507): ras-related GTP-binding protein D [K16186]
MAP3K7 (123247552): mitogen-activated protein kinase kinase kinase 7 isoform X1 [K04427; EC 2.7.11.25]
PRKACB (123247653): cAMP-dependent protein kinase catalytic subunit beta isoform X1 [K04345; EC 2.7.11.11]
ATG5 (123247673): autophagy protein 5 [K08339]
ATG4C (123247734): cysteine protease ATG4C [K08342; EC 3.4.22.-]
BECN1 (123247908): beclin-1 [K08334]
STX7 (123247917): syntaxin-7 [K08488]
MAP1LC3C (123248025): microtubule-associated proteins 1A/1B light chain 3C [K10435]
RHEB (123248452): GTP-binding protein Rheb [K07208]
TAX1BP1 (123248552): tax1-binding protein 1 isoform X1 [K21347]
OPTN (123248623): optineurin isoform X1 [K19946]
KRAS (123248684): GTPase KRas isoform X1 [K07827]
ATG9B (123248772): autophagy-related protein 9B [K17907]
GABARAPL1 (123248924): gamma-aminobutyric acid receptor-associated protein-like 1 [K08341]
ATG101 (123249274): autophagy-related protein 101 isoform X1 [K19730]
PRKCQ (123249350): protein kinase C theta type isoform X1 [K18052; EC 2.7.11.13]
123249364: ras-related protein Rab-1A-like isoform X1 [K07874]
TBK1 (123250320): serine/threonine-protein kinase TBK1 [K05410; EC 2.7.11.10]
123250639: procathepsin L-like [K01365; EC 3.4.22.15]
DAPK1 (123250646): death-associated protein kinase 1 [K08803; EC 2.7.11.1]
PIK3R4 (123250684): phosphoinositide 3-kinase regulatory subunit 4 [K08333; EC 2.7.11.1]
PPP2CB (123251011): serine/threonine-protein phosphatase 2A catalytic subunit beta isoform [K04382; EC 3.1.3.16]
MAPK10 (123251179): mitogen-activated protein kinase 10 isoform X1 [K04440; EC 2.7.11.24]
TRAF6 (123251329): TNF receptor-associated factor 6 [K03175; EC 2.3.2.27]
VPS16 (123251350): vacuolar protein sorting-associated protein 16 homolog [K20180]
BAD (123251373): bcl2-associated agonist of cell death [K02158]
RAB33B (123251535): ras-related protein Rab-33B [K07920]
123251828: GTPase KRas [K07827]
AMBRA1 (123252025): activating molecule in BECN1-regulated autophagy protein 1 [K17985]
WDFY3 (123252216): WD repeat and FYVE domain-containing protein 3 [K22262]
EPG5 (123252265): ectopic P granules protein 5 homolog [K23883]
PIK3C3 (123252319): phosphatidylinositol 3-kinase catalytic subunit type 3 [K00914; EC 2.7.1.137]
123252361: serine/threonine-protein phosphatase 2A catalytic subunit alpha isoform-like [K04382; EC 3.1.3.16]
ATG2A (123252780): autophagy-related protein 2 homolog A [K17906]
123252850: collagen alpha-1(I) chain-like [K01379; EC 3.4.23.5]
ATG13 (123252905): autophagy-related protein 13 isoform X1 [K08331]
RRAS2 (123252907): ras-related protein R-Ras2 [K07830]
RPS6KB2 (123252917): ribosomal protein S6 kinase beta-2 [K04688; EC 2.7.11.1]
IGBP1 (123253373): immunoglobulin-binding protein 1 [K17606]
LAMP2 (123253477): lysosome-associated membrane glycoprotein 2 [K06528]
123253527: vacuole membrane protein 1 [K21248]
123253748: insulin receptor substrate 2 [K07187]
123253774: Ras-related protein Rab-39B [K07925]
ATG4A (123253852): cysteine protease ATG4A [K08342; EC 3.4.22.-]
123254019: cAMP-dependent protein kinase catalytic subunit alpha [K04345; EC 2.7.11.11]
123254360: cathepsin D-like [K01379; EC 3.4.23.5]
RRAS (123254538): ras-related protein R-Ras isoform X1 [K07829]
123254911: procathepsin L-like [K01365; EC 3.4.22.15]
123254913: procathepsin L-like [K01365; EC 3.4.22.15]
GABARAP (123255324): GABA(A) receptor-associated protein [K08341]
INS (123256044): insulin [K04526]
123256513: phosphoinositide-3-kinase regulatory subunit alpha/beta/delta [K02649]
123256515: phosphoinositide-3-kinase regulatory subunit alpha/beta/delta [K02649]
CAMKK2 (123256858): calcium/calmodulin-dependent protein kinase kinase 2 [K07359; EC 2.7.11.17]

## Compounds on the reference map, across all species
GDP; GTP; Phosphatidylethanolamine; 1-Phosphatidyl-D-myo-inositol; 1-Phosphatidyl-1D-myo-inositol 3-phosphate; Phosphatidylinositol-3,4,5-trisphosphate

This pathway is Autophagy - animal - Gracilinanus agilis (agile gracile opossum).
KEGG pathway gas04140
Class: Cellular Processes > Transport and catabolism

Autophagy (or macroautophagy) is a cellular catabolic pathway involving in protein degradation, organelle turnover, and non-selective breakdown of cytoplasmic components, which is evolutionarily conserved among eukaryotes and exquisitely regulated. This progress initiates with production of the autophagosome, a double-membrane intracellular structure of reticular origin that engulfs cytoplasmic contents and ultimately fuses with lysosomes for cargo degradation. Autophagy is regulated in response to extra- or intracellular stress and signals such as starvation, growth factor deprivation and ER stress. Constitutive level of autophagy plays an important role in cellular homeostasis and maintains quality control of essential cellular components.

## Related pathways
MAPK signaling pathway; Protein processing in endoplasmic reticulum; Lysosome; mTOR signaling pathway; AMPK signaling pathway; Insulin signaling pathway
